Organism: Arabidopsis thaliana
Source: MapMan bin assignment (MapMan store resource 532)

Genes assigned to this bin (4):
- AT1G03890 (RmlC-like cupins superfamily protein)
- CRA1 (RmlC-like cupins superfamily protein)
- CRU2 (cruciferin 2)
- CRU3 (cruciferin 3)

MapMan bin: Protein homeostasis > protein storage > seed storage protein activities > 11S globulin family > globulin seed storage protein (CR)
Identifier: 19.5.1.3.1
Parent bin: Protein homeostasis > protein storage > seed storage protein activities > 11S globulin family
